Tricarboxylic acid cycle in Enterocloster bolteae 90A9

Class: Carbohydrate metabolism. Proteins placed by automatic annotation (unreviewed entries).

Sub-pathway: (S)-malate from fumarate
Step 1 of 1: fumarate hydratase (EC 4.2.1.2). Genes: fumC (HMPREF1085_05809, R0BQT7)
  (S)-malate = fumarate + H2O [RHEA:12460]

Sub-pathway: isocitrate from oxaloacetate
Step 1 of 2: citrate synthase (unknown stereospecificity) (EC 2.3.3.16); citrate (Si)-synthase (EC 2.3.3.1). Genes: HMPREF1085_01237 (R0AK55), HMPREF1085_01628 (R0C2N0)
  oxaloacetate + acetyl-CoA + H2O = citrate + CoA + H(+) [RHEA:16845]
